Nucleotide excision repair - Methanobrevibacter olleyae
KEGG pathway mol03420
Organism: Methanobrevibacter olleyae (Prokaryotes > Archaea > Methanobacteriota > Methanobrevibacter)
Genes are placed on KEGG's reference pathway by orthology. The organism may not use every step.
Class: Genetic Information Processing > Replication and repair

Nucleotide excision repair (NER) is a mechanism to recognize and repair bulky DNA damage caused by compounds, environmental carcinogens, and exposure to UV-light. In humans hereditary defects in the NER pathway are linked to at least three diseases: xeroderma pigmentosum (XP), Cockayne syndrome (CS), and trichothiodystrophy (TTD). The repair of damaged DNA involves at least 30 polypeptides within two different sub-pathways of NER known as transcription-coupled repair (TCR-NER) and global genome repair (GGR-NER). TCR refers to the expedited repair of lesions located in the actively transcribed strand of genes by RNA polymerase II (RNAP II). In GGR-NER the first step of damage recognition involves XPC-hHR23B complex together with XPE complex (in prokaryotes, uvrAB complex). The following steps of GGR-NER and TCR-NER are similar.

Genes:
- YLM1_0648: excinuclease ABC A subunit UvrA [K03701]
- YLM1_0736: excinuclease ABC A subunit UvrA [K03701]
- YLM1_0780: excinuclease ABC B subunit UvrB [K03702]
- YLM1_0785: excinuclease ABC C subunit UvrC [K03703]
- YLM1_0753: ATP-dependent DNA helicase UvrD/REP family [K03657; EC 5.6.2.4]
- YLM1_1557: replication factor A [K07466]
- YLM1_1506: DNA polymerase sliding clamp subunit PCNA family Pcn [K04802]
- YLM1_0121: ATP-dependent DNA ligase DnlI [K10747; EC 6.5.1.1, 6.5.1.6, 6.5.1.7]
